EMBL GEMs Rubrimonas cliftonensis DSM 15345: Methionine Metabolism
Organism: Rubrimonas cliftonensis DSM 15345
15 reactions and 14 genes.
The model file names no subsystems; reactions are grouped by the subsystem or pathway that their identifiers have in BiGG, VMH, KEGG or MetaCyc, so a group may be only a fragment of its pathway.

1. Homoserine O trans acetylase (HSERTA), EC 2.3.1.31
   Acetyl-CoA + L-Homoserine <=> CoA + O Acetyl L homoserine  (cytosol)
   Genes: WP_093247589.1 or WP_093250901.1 or WP_093252895.1

2. O acetylhomoserine  thiol  lyase (AHSERL2), EC 2.5.1.49
   Hydrogen sulfide + O Acetyl L homoserine => Acetate + H+ + L-Homocysteine  (cytosol)
   Genes: WP_093252895.1

3. Adenosylhomocysteinase (AHCi), EC 3.3.1.1
   S-Adenosyl-L-homocysteine + H2O <=> Adenosine + L-Homocysteine  (cytosol)
   Genes: WP_093253101.1 or WP_093255908.1

4. Methionine synthase (METS), EC 2.1.1.13
   5-Methyltetrahydrofolate + L-Homocysteine => H+ + L-Methionine + 5,6,7,8-Tetrahydrofolate  (cytosol)
   Genes: WP_093253174.1

5. Methionine adenosyltransferase (METAT), EC 2.5.1.6
   ATP + H2O + L-Methionine => S-Adenosyl-L-methionine + Phosphate + Diphosphate  (cytosol)
   Genes: WP_093254864.1

6. Cytosine 5 methyltransferase (CYTOM), EC 2.1.1.37
   S-Adenosyl-L-methionine + Cytosine <=> S-Adenosyl-L-homocysteine + H+ + 5-Methylcytosine  (cytosol)
   Genes: WP_093247768.1

7. Methionine oxidation (spontaneous) (METOX1s)
   Hydrogen peroxide + L-Methionine => H2O + L-Methionine Sulfoxide  (cytosol)
   Genes: none (spontaneous)

8. L-methionine-S-oxide reductase (METSOXR1), EC 1.8.4.14
   L-Methionine Sulfoxide + Reduced thioredoxin => H2O + L-Methionine + Oxidized thioredoxin  (cytosol)
   Genes: (WP_093247612.1 and WP_093254994.1) or (WP_093247612.1 and WP_093256152.1)

9. Methionine oxidation 2 (spontaneous) (METOX2s)
   Hydrogen peroxide + L-Methionine => H2O + L-methionine-R-sulfoxide  (cytosol)
   Genes: none (spontaneous)

10. L-methionine-R-sulfoxide reductase (METSOXR2), EC 1.8.4.14
   L-methionine-R-sulfoxide + Reduced thioredoxin => H2O + L-Methionine + Oxidized thioredoxin  (cytosol)
   Genes: WP_093255693.1 or (WP_093254994.1 and WP_093255693.1) or (WP_093255693.1 and WP_093256152.1)

11. METS (METS_1), EC 2.1.1.13
   5-Methyltetrahydrofolate + L-Homocysteine => L-Methionine + 5,6,7,8-Tetrahydrofolate  (cytosol)
   Genes: WP_093253174.1

12. Homoserine O-succinyltransferase (HSST), EC 2.3.1.46
   L-Homoserine + Succinyl-CoA => CoA + O-Succinyl-L-homoserine  (cytosol)
   Genes: WP_093247589.1

13. O-succinylhomoserine lyase (L-cysteine) (SHSL1), EC 2.5.1.48
   L-Cysteine + O-Succinyl-L-homoserine => L-Cystathionine + H+ + Succinate  (cytosol)
   Genes: WP_093252895.1

14. Cystathionine b-lyase (CYSTL), EC 4.4.1.8
   L-Cystathionine + H2O => L-Homocysteine + Ammonium + Pyruvate  (cytosol)
   Genes: WP_093247720.1 or WP_093251521.1 or WP_093252895.1

15. O-succinylhomoserine lyase (H2S) (SHSL2r), EC 2.5.1.48
   Hydrogen sulfide + O-Succinyl-L-homoserine => H+ + L-Homocysteine + Succinate  (cytosol)
   Genes: WP_093252895.1